Protein translocation > endoplasmic reticulum > co-translational insertion system > accessory component TPR7
Davidia involucrata, MapMan bin assignment (PLAZA 5.0)

Identifier: 23.3.1.6
Parent bin: Protein translocation > endoplasmic reticulum > co-translational insertion system

Genes assigned to this bin (2):
- Dinv18868
- Dinv32152
